Lipoprotein biosynthesis (diacylglyceryl transfer) in Corynebacterium doosanense CAU 212 = DSM 45436

Class: Protein modification. Proteins placed by automatic annotation (unreviewed entries).

Member: phosphatidylglycerol--prolipoprotein diacylglyceryl transferase (EC 2.5.1.145). Genes: lgt (CDOO_09130, A0A097IGZ3)
  L-cysteinyl-[prolipoprotein] + a 1,2-diacyl-sn-glycero-3-phospho-(1'-sn-glycerol) = an S-1,2-diacyl-sn-glyceryl-L-cysteinyl-[prolipoprotein] + sn-glycerol 1-phosphate + H(+) [RHEA:56712]
